A KEGG organism pathway
Organism: Clostridium gasigenes (Prokaryotes > Bacteria > Clostridia > Clostridium)
The steps and any description are KEGG's general ones. This genome's genes are matched to them by orthology.

Reaction sequence 1:
Step 1: L-Glutamate => gamma-L-Glutamyl-L-cysteine. ATP + L-Glutamate + L-Cysteine <=> ADP + Orthophosphate + gamma-L-Glutamyl-L-cysteine (R00894, EC 6.3.2.2). Catalysed by glutamate---cysteine ligase: gshAB (J1C67_12735).
Step 2: gamma-L-Glutamyl-L-cysteine => Glutathione. ATP + gamma-L-Glutamyl-L-cysteine + Glycine <=> ADP + Orthophosphate + Glutathione (R00497, EC 6.3.2.3). Catalysed by glutamate---cysteine ligase / glutathione synthase: gshAB.

Further reactions:
- Glutathione => Glutathione disulfide. Hydrogen peroxide + 2 Glutathione <=> Glutathione disulfide + 2 H2O (R00274, EC 1.11.1.9). Catalysed by glutathione peroxidase: J1C67_08465.
- Cys-Gly => Glycine + L-Cysteine. Cys-Gly + H2O <=> L-Cysteine + Glycine (R00899, EC 3.4.11.1, 3.4.13.-). Catalysed by leucyl aminopeptidase: J1C67_05345; dipeptidase D: J1C67_03185.
- R-S-Cysteinylglycine => S-Substituted L-cysteine + Glycine. R-S-Cysteinylglycine + H2O <=> S-Substituted L-cysteine + Glycine (R04951, EC 3.4.11.1, 3.4.13.-). Catalysed by leucyl aminopeptidase: J1C67_05345; dipeptidase D: J1C67_03185.
- NADP+ => NADPH. Isocitrate + NADP+ <=> 2-Oxoglutarate + CO2 + NADPH + H+ (R00267, EC 1.1.1.42). Catalysed by isocitrate dehydrogenase: J1C67_12995.
- Putrescine => Spermidine. S-Adenosylmethioninamine + Putrescine <=> 5'-Methylthioadenosine + Spermidine (R01920, EC 2.5.1.16). Catalysed by spermidine synthase: speE (J1C67_16080).
- Cadaverine => Aminopropylcadaverine. S-Adenosylmethioninamine + Cadaverine <=> 5'-Methylthioadenosine + Aminopropylcadaverine (R08359, EC 2.5.1.16). Catalysed by spermidine synthase: speE.

This pathway is Glutathione metabolism - Clostridium gasigenes.
KEGG pathway cgas00480
Class: Metabolism > Metabolism of other amino acids
